EMBL GEMs Haemophilus haemoglobinophilus CCUG 3714: Murein Recycling
Organism: Haemophilus haemoglobinophilus CCUG 3714
27 reactions and 20 genes.
The model file names no subsystems; reactions are grouped by the subsystem or pathway that their identifiers have in BiGG, VMH, KEGG or MetaCyc, so a group may be only a fragment of its pathway.

- L-alanine-L-glutamate + H2O -> L-Alanine + L-Glutamate in the cytosol. L-alanyl-gamma-L-glutamate peptidase (EC 3.4.13.18), encoded by WP_078218490.1.
- H2O + Two disacharide linked murein units, tripeptide crosslinked tetrapeptide (A2pm->D-ala) (middle of chain) -> Two linked disacharide tetrapeptide and tripeptide murein units (uncrosslinked, middle of chain) in the periplasm. Murein D,D-endopeptidase (murein3px4p) (periplasm), encoded by WP_078218649.1 or WP_078218950.1.
- Two linked disacharide tetrapeptide and tripeptide murein units (uncrosslinked, middle of chain) -> N-Acetyl-D-glucosamine(anhydrous)N-Acetylmuramyl-tripeptide + N-Acetyl-D-glucosamine(anhydrous)N-Acetylmuramyl-tetrapeptide in the periplasm. Murein lytic transglycosylase (murein4p3p) (periplasm), encoded by WP_078217457.1 or WP_078218677.1 or WP_078218744.1 or WP_078218921.1 or WP_078219476.1.
- N-Acetyl-D-glucosamine(anhydrous)N-Acetylmuramyl-tripeptide + H2O -> L-alanine-D-glutamate-meso-2,6-diaminoheptanedioate + N-Acetyl-D-glucosamine(anhydrous)N-Acetylmuramic acid in the periplasm. N-Acetyl-D-glucosamine(anhydrous)N-Acetylmuramyl-tripeptide amidase (periplasm), encoded by WP_078217586.1.
- N-Acetyl-D-glucosamine(anhydrous)N-Acetylmuramic acid [periplasm] + H+ [periplasm] -> N-Acetyl-D-glucosamine(anhydrous)N-Acetylmuramic acid [cytosol] + H+ [cytosol]. GlcNAc-anhMurNAc transport in via proton symport (periplasm), encoded by WP_078217470.1.
- N-Acetyl-D-glucosamine(anhydrous)N-Acetylmuramic acid + H2O -> N-Acetyl-D-glucosamine + 1,6-anhydrous-N-Acetylmuramate in the cytosol. N-Acetyl-D-glucosamine(anhydrous)N-Acetylmuramyl beta -1,4-N-acetylglucosaminidase, encoded by WP_078217480.1.
- N-Acetyl-D-glucosamine + ATP -> N-Acetyl-D-glucosamine 6-phosphate + ADP + H+ in the cytosol. N-acetylglucosamine kinase (EC 2.7.1.59), encoded by WP_078217705.1.
- 1,6-anhydrous-N-Acetylmuramate + ATP + H2O -> N-acetylmuramate 6-phosphate + ADP + H+ in the cytosol. 1,6-anhydrous-N-Acetylmuramate kinase, encoded by WP_078219320.1.
- N-Acetyl-D-glucosamine(anhydrous)N-Acetylmuramyl-tripeptide [periplasm] + H+ [periplasm] -> N-Acetyl-D-glucosamine(anhydrous)N-Acetylmuramyl-tripeptide [cytosol] + H+ [cytosol]. GlcNAc-anhMurNAc tripeptide transport in via proton symport (periplasm), encoded by WP_078217470.1.
- N-Acetyl-D-glucosamine(anhydrous)N-Acetylmuramyl-tripeptide + H2O -> L-alanine-D-glutamate-meso-2,6-diaminoheptanedioate + N-Acetyl-D-glucosamine(anhydrous)N-Acetylmuramic acid in the cytosol. N-Acetyl-D-glucosamine(anhydrous)N-Acetylmuramyl-tripeptide amidase, encoded by WP_078217799.1.
- L-alanine-D-glutamate-meso-2,6-diaminoheptanedioate + ATP + UDP-N-acetylmuramate -> ADP + H+ + Phosphate + UDP-N-acetylmuramoyl-L-alanyl-D-gamma-glutamyl-meso-2,6-diaminopimelate in the cytosol. UDP-N-acetylmuramate:L-alanyl-gamma-D-glutamyl-meso-diaminopimelate ligase, encoded by WP_078218940.1.
- N-Acetyl-D-glucosamine(anhydrous)N-Acetylmuramyl-tripeptide + H2O -> N-Acetyl-D-glucosamine + 1,6-anhydrous-N-Acetylmuramyl-tripeptide in the cytosol. N-Acetyl-D-glucosamine(anhydrous)N-Acetylmuramyl-tripeptide beta -1,4-N-acetylglucosaminidase, encoded by WP_078217480.1.
- 1,6-anhydrous-N-Acetylmuramyl-tripeptide + H2O -> L-alanine-D-glutamate-meso-2,6-diaminoheptanedioate + 1,6-anhydrous-N-Acetylmuramate in the cytosol. Anhydrous-N-Acetylmuramyl-tripeptide amidase, encoded by WP_078217799.1.
- N-Acetyl-D-glucosamine(anhydrous)N-Acetylmuramyl-tetrapeptide + H2O -> L-alanine-D-glutamate-meso-2,6-diaminoheptanedioate-D-alanine + N-Acetyl-D-glucosamine(anhydrous)N-Acetylmuramic acid in the periplasm. N-Acetyl-D-glucosamine(anhydrous)N-Acetylmuramyl-tetrapeptide amidase (periplasm), encoded by WP_078217586.1.
- N-Acetyl-D-glucosamine(anhydrous)N-Acetylmuramyl-tetrapeptide [periplasm] + H+ [periplasm] -> N-Acetyl-D-glucosamine(anhydrous)N-Acetylmuramyl-tetrapeptide [cytosol] + H+ [cytosol]. GlcNAc-anhMurNAc tetrapeptide transport in via proton symport (periplasm), encoded by WP_078217470.1.
- N-Acetyl-D-glucosamine(anhydrous)N-Acetylmuramyl-tetrapeptide + H2O -> L-alanine-D-glutamate-meso-2,6-diaminoheptanedioate-D-alanine + N-Acetyl-D-glucosamine(anhydrous)N-Acetylmuramic acid in the cytosol. N-Acetyl-D-glucosamine(anhydrous)N-Acetylmuramyl-tetrapeptide amidase, encoded by WP_078217799.1.
- L-alanine-D-glutamate-meso-2,6-diaminoheptanedioate-D-alanine + ATP + UDP-N-acetylmuramate -> ADP + H+ + Phosphate + UDP-N-acetylmuramoyl-L-alanyl-D-gamma-glutamyl-meso-2,6-diaminopimelate-D-alanine in the cytosol. UDP-N-acetylmuramate:L-alanyl-gamma-D-glutamyl-meso-diaminopimelate-D-alanine ligase, encoded by WP_078218940.1.
- H2O + UDP-N-acetylmuramoyl-L-alanyl-D-gamma-glutamyl-meso-2,6-diaminopimelate-D-alanine -> D-Alanine + UDP-N-acetylmuramoyl-L-alanyl-D-gamma-glutamyl-meso-2,6-diaminopimelate in the cytosol. UDP-N-acetylmuramoyl-L-alanyl-D-gamma-glutamyl-meso-2,6-diaminopimelate-D-alanine L,D-carboxypeptidase, no gene assigned.
- N-Acetyl-D-glucosamine(anhydrous)N-Acetylmuramyl-tetrapeptide + H2O -> N-Acetyl-D-glucosamine + 1,6-anhydrous-N-Acetylmuramyl-tetrapeptide in the cytosol. N-Acetyl-D-glucosamine(anhydrous)N-Acetylmuramyl-tetrapeptide beta -1,4-N-acetylglucosaminidase, encoded by WP_078217480.1.
- 1,6-anhydrous-N-Acetylmuramyl-tetrapeptide + H2O -> L-alanine-D-glutamate-meso-2,6-diaminoheptanedioate-D-alanine + 1,6-anhydrous-N-Acetylmuramate in the cytosol. Anhydrous-N-Acetylmuramyl-tetrapeptide amidase, encoded by WP_078217799.1.
- H2O + Two disacharide linked murein units, pentapeptide crosslinked tetrapeptide (A2pm->D-ala) (middle of chain) -> Two linked disacharide pentapeptide and tetrapeptide murein units (uncrosslinked, middle of chain) in the periplasm. Murein D,D-endopeptidase (murein5px4p) (periplasm), encoded by WP_078218649.1 or WP_078218950.1.
- H2O + Three disacharide linked murein units (tetrapeptide crosslinked tetrapeptide (A2pm->D-ala) & tetrapeptide corsslinked tetrapeptide (A2pm->D-ala)) (middle of chain) -> Three disacharide linked murein units (tetrapeptide crosslinked tetrapeptide (A2pm->D-ala), one uncrosslinked tetrapaptide) (middle of chain) in the periplasm. Murein D,D-endopeptidase (murein4px4px4p) (periplasm), encoded by WP_078218649.1 or WP_078218950.1.
- Three disacharide linked murein units (tetrapeptide crosslinked tetrapeptide (A2pm->D-ala), one uncrosslinked tetrapaptide) (middle of chain) -> N-Acetyl-D-glucosamine(anhydrous)N-Acetylmuramyl-tetrapeptide + Two disacharide linked murein units, tetrapeptide corsslinked tetrapeptide (A2pm->D-ala) (middle of chain) in the periplasm. Murein lytic transglycosylase (murein4px4p4p) (periplasm), encoded by WP_078217457.1 or WP_078218677.1 or WP_078218744.1 or WP_078218921.1 or WP_078219476.1.
- H2O + Two disacharide linked murein units, tetrapeptide corsslinked tetrapeptide (A2pm->D-ala) (middle of chain) -> Two linked disacharide tetrapeptide murein units (uncrosslinked, middle of chain) in the periplasm. Murein D,D-endopeptidase (murein4px4p) (periplasm), encoded by WP_078218649.1 or WP_078218950.1.
- Two linked disacharide tetrapeptide murein units (uncrosslinked, middle of chain) -> 2 N-Acetyl-D-glucosamine(anhydrous)N-Acetylmuramyl-tetrapeptide in the periplasm. Murein lytic transglycosylase (murein4p4p) (periplasm), encoded by WP_078217457.1 or WP_078218677.1 or WP_078218744.1 or WP_078218921.1 or WP_078219476.1.
- H2O + Two disacharide linked murein units, pentapeptide corsslinked tripeptide (A2pm->A2pm) (middle of chain) -> Two linked disacharide pentapeptide and tripeptide murein units (uncrosslinked, middle of chain) in the periplasm. Murein L,D-endopeptidase (murein5px3p) (periplasm), encoded by WP_078217638.1 or WP_078217640.1 or WP_078217739.1 or WP_078218802.1 or WP_078219111.1.
- Two linked disacharide tripeptide murein units (uncrosslinked, middle of chain) -> 2 N-Acetyl-D-glucosamine(anhydrous)N-Acetylmuramyl-tripeptide in the periplasm. Murein lytic transglycosylase (murein3p3p) (periplasm), encoded by WP_078217457.1 or WP_078218677.1 or WP_078218744.1 or WP_078218921.1 or WP_078219476.1.